Pyrimidine metabolism - Flavobacterium sangjuense
KEGG pathway fsn00240
Organism: Flavobacterium sangjuense (Prokaryotes > Bacteria > Bacteroidota > Flavobacterium)
Projected from a reference pathway through KEGG orthologs, so not all of it need apply to this organism.
Class: Metabolism > Nucleotide metabolism

## Pyrimidine degradation, uracil => beta-alanine, thymine => 3-aminoisobutanoate (module M00046, complete in this genome)
(1) Uracil <=> 5,6-Dihydrouracil. 5,6-Dihydrouracil + NAD+ <=> Uracil + NADH + H+ (R00977, EC 1.3.1.1). Catalysed by dihydropyrimidine dehydrogenase (NAD+) subunit PreT: gltD_1 (GS03_00745); dihydropyrimidine dehydrogenase (NAD+) subunit PreA: preA (GS03_00746).
(2) 5,6-Dihydrouracil <=> 3-Ureidopropionate. 5,6-Dihydrouracil + H2O <=> 3-Ureidopropionate (R02269, EC 3.5.2.2). Catalysed by dihydropyrimidinase: GS03_00743.
(3) 3-Ureidopropionate => beta-Alanine. 3-Ureidopropionate + H2O <=> beta-Alanine + CO2 + Ammonia (R00905, EC 3.5.1.6). Catalysed by beta-ureidopropionase: GS03_00744.
(4) New starting compound: Thymine <=> (R)-5,6-Dihydrothymine. (R)-5,6-Dihydrothymine + NAD+ <=> Thymine + NADH + H+ (R11026, EC 1.3.1.1). Catalysed by dihydropyrimidine dehydrogenase (NAD+) subunit PreT: gltD_1; dihydropyrimidine dehydrogenase (NAD+) subunit PreA: preA.
(5) (R)-5,6-Dihydrothymine <=> (R)-3-Ureidoisobutyrate. (R)-5,6-Dihydrothymine + H2O <=> (R)-3-Ureidoisobutyrate (R03055, EC 3.5.2.2). Catalysed by dihydropyrimidinase: GS03_00743.
(6) (R)-3-Ureidoisobutyrate => (R)-3-Amino-2-methylpropanoate. (R)-3-Ureidoisobutyrate + H2O <=> (R)-3-Amino-2-methylpropanoate + CO2 + Ammonia (R04666, EC 3.5.1.6). Catalysed by beta-ureidopropionase: GS03_00744.

## Pyrimidine ribonucleotide biosynthesis, UMP => UDP/UTP,CDP/CTP (module M00052, complete in this genome)
(1) UMP <=> UDP. ATP + UMP <=> ADP + UDP (R00158, EC 2.7.4.22). Catalysed by uridylate kinase: pyrH (GS03_00867).
(2) UDP <=> UTP. ATP + UDP <=> ADP + UTP (R00156, EC 2.7.4.6). Catalysed by nucleoside-diphosphate kinase: ndk (GS03_01981).
(3) UTP => CTP. ATP + UTP + Ammonia <=> ADP + Orthophosphate + CTP (R00571, EC 6.3.4.2). Catalysed by CTP synthase: pyrG (GS03_01224). Alternatively: ATP + UTP + L-Glutamine + H2O <=> ADP + Orthophosphate + CTP + L-Glutamate (R00573, EC 6.3.4.2). Catalysed by CTP synthase: pyrG.
(4) CTP <=> CDP. ATP + CDP <=> ADP + CTP (R00570, EC 2.7.4.6). Catalysed by nucleoside-diphosphate kinase: ndk.

## Deoxyribonucleotide biosynthesis, ADP/GDP/CDP/UDP => dATP/dGTP/dCTP/dUTP (module M00053, complete in this genome)
(1) ADP => dADP. dADP + Thioredoxin disulfide + H2O <=> Thioredoxin + ADP (R02017, EC 1.17.4.1). Catalysed by ribonucleoside-diphosphate reductase alpha chain: nrdA (GS03_00396); ribonucleoside-diphosphate reductase beta chain: nrdB (GS03_00397).
(2) dADP => dATP. ATP + dADP <=> ADP + dATP (R01137, EC 2.7.4.6). Catalysed by nucleoside-diphosphate kinase: ndk.
(3) New starting compound: GDP => dGDP. dGDP + Thioredoxin disulfide + H2O <=> GDP + Thioredoxin (R02019, EC 1.17.4.1). Catalysed by ribonucleoside-diphosphate reductase alpha chain: nrdA; ribonucleoside-diphosphate reductase beta chain: nrdB.
(4) dGDP => dGTP. ATP + dGDP <=> ADP + dGTP (R01857, EC 2.7.4.6). Catalysed by nucleoside-diphosphate kinase: ndk.
(5) New starting compound: CDP => dCDP. dCDP + Thioredoxin disulfide + H2O <=> Thioredoxin + CDP (R02024, EC 1.17.4.1). Catalysed by ribonucleoside-diphosphate reductase alpha chain: nrdA; ribonucleoside-diphosphate reductase beta chain: nrdB.
(6) dCDP <=> dCTP. ATP + dCDP <=> ADP + dCTP (R02326, EC 2.7.4.6). Catalysed by nucleoside-diphosphate kinase: ndk.
(7) New starting compound: UDP => dUDP. dUDP + Thioredoxin disulfide + H2O <=> Thioredoxin + UDP (R02018, EC 1.17.4.1). Catalysed by ribonucleoside-diphosphate reductase alpha chain: nrdA; ribonucleoside-diphosphate reductase beta chain: nrdB.
(8) dUDP <=> dUTP. ATP + dUDP <=> ADP + dUTP (R02331, EC 2.7.4.6). Catalysed by nucleoside-diphosphate kinase: ndk.

## De novo pyrimidine biosynthesis, glutamine (+ PRPP) => UMP (module M00051, partly present)
(1) L-Glutamine => Carbamoyl phosphate. 2 ATP + L-Glutamine + HCO3- + H2O <=> 2 ADP + Orthophosphate + L-Glutamate + Carbamoyl phosphate (R00575, EC 6.3.5.5). Catalysed by carbamoyl-phosphate synthase large subunit: carB (GS03_02663); carbamoyl-phosphate synthase small subunit: carA (GS03_01214).
(2) Carbamoyl phosphate => N-Carbamoyl-L-aspartate. Carbamoyl phosphate + L-Aspartate <=> Orthophosphate + N-Carbamoyl-L-aspartate (R01397, EC 2.1.3.2). Catalysed by aspartate carbamoyltransferase catalytic subunit: pyrB (GS03_01689).
(3) N-Carbamoyl-L-aspartate <=> (S)-Dihydroorotate. (S)-Dihydroorotate + H2O <=> N-Carbamoyl-L-aspartate (R01993, EC 3.5.2.3). Catalysed by dihydroorotase: allB_1 (GS03_00887), pyrC (GS03_01798).
(4) (S)-Dihydroorotate <=> Orotate. (S)-Dihydroorotate + Quinone <=> Orotate + Hydroquinone (R01868, EC 1.3.5.2). Catalysed by dihydroorotate dehydrogenase: pyrD (GS03_01895).
(5) Orotate + 5-Phospho-alpha-D-ribose 1-diphosphate <=> Orotidine 5'-phosphate. Orotidine 5'-phosphate + Diphosphate <=> Orotate + 5-Phospho-alpha-D-ribose 1-diphosphate (R01870, EC 2.4.2.10). Catalysed by orotate phosphoribosyltransferase: pyrE (GS03_02006).
(6) Orotidine 5'-phosphate => UMP. Orotidine 5'-phosphate <=> UMP + CO2 (R00965, EC 4.1.1.23). Catalysed by orotidine-5'-phosphate decarboxylase: pyrF (GS03_01874).

## Pyrimidine deoxyribonucleotide biosynthesis, UDP => dTTP (module M00938, partly present)
(1) UDP => dUDP. Reaction R02018 (nrdA, nrdB), as in step 7 of module M00053.
(2) dUDP <=> dUTP. Reaction R02331 (ndk), as in step 8 of module M00053.
(3) dUTP => dUMP. dUTP + H2O <=> dUMP + Diphosphate (R02100, EC 3.6.1.23). Catalysed by dUTP diphosphatase: dut (GS03_00645).
(4) dUMP => dTMP. dUMP + 5,10-Methylenetetrahydrofolate <=> Dihydrofolate + dTMP (R02101, EC 2.1.1.45). Catalysed by thymidylate synthase: thyA2 (GS03_01006).
(5) dTMP => dTDP. Reaction R02094. No gene is listed for this step.
(6) dTDP <=> dTTP. ATP + dTDP <=> ADP + dTTP (R02093, EC 2.7.4.6). Catalysed by nucleoside-diphosphate kinase: ndk.

## Further reactions
  Uracil => UMP. UMP + Diphosphate <=> Uracil + 5-Phospho-alpha-D-ribose 1-diphosphate (R00966, EC 2.4.2.9). Catalysed by uracil phosphoribosyltransferase: upp (GS03_00626); pyrimidine operon attenuation protein / uracil phosphoribosyltransferase: pyrR_1 (GS03_01688), pyrR_2 (GS03_02522).
  UMP => Uridine. UMP + H2O <=> Uridine + Orthophosphate (R00963, EC 3.1.3.5). Catalysed by 5'-nucleotidase: yfkN (GS03_01908); 5'/3'-nucleotidase: surE (GS03_00986).
  Uridine => UMP. ATP + Uridine <=> ADP + UMP (R00964, EC 2.7.1.48). Catalysed by uridine kinase: udk (GS03_02075).
  Uracil <=> Pseudouridine 5'-phosphate. Uracil + D-Ribose 5-phosphate <=> Pseudouridine 5'-phosphate + H2O (R01055, EC 4.2.1.70). Catalysed by pseudouridylate synthase: psuG (GS03_02446).
  Uridine => UMP. UTP + Uridine <=> UDP + UMP (R00967). Catalysed by uridine kinase: udk.
  Uridine => UMP. GTP + Uridine <=> GDP + UMP (R00968, EC 2.7.1.48). Catalysed by uridine kinase: udk.
  Uridine => UMP. ITP + Uridine <=> IDP + UMP (R00970). Catalysed by uridine kinase: udk.
  Uridine <=> Uracil. Uridine + Orthophosphate <=> Uracil + alpha-D-Ribose 1-phosphate (R01876, EC 2.4.2.3). Catalysed by uridine phosphorylase: deoD (GS03_02109).
  Uridine => UMP. dGTP + Uridine <=> dGDP + UMP (R01880). Catalysed by uridine kinase: udk.
  Uridine => UMP. dTTP + Uridine <=> dTDP + UMP (R02097). Catalysed by uridine kinase: udk.
  Uridine => UMP. dCTP + Uridine <=> dCDP + UMP (R02327). Catalysed by uridine kinase: udk.
  Uridine => UMP. dUTP + Uridine <=> dUDP + UMP (R02332). Catalysed by uridine kinase: udk.
  dUMP => Deoxyuridine. dUMP + H2O <=> Deoxyuridine + Orthophosphate (R02102, EC 3.1.3.5). Catalysed by 5'-nucleotidase: yfkN; 5'/3'-nucleotidase: surE.
  Deoxyuridine => dUMP. ATP + Deoxyuridine <=> ADP + dUMP (R02099, EC 2.7.1.21). Catalysed by thymidine kinase: tdk (GS03_00421).
  Deoxyuridine <=> Uracil. Deoxyuridine + Orthophosphate <=> Uracil + 2-Deoxy-D-ribose 1-phosphate (R02484, EC 2.4.2.3). Catalysed by uridine phosphorylase: deoD.
  dTMP => Thymidine. dTMP + H2O <=> Thymidine + Orthophosphate (R01569, EC 3.1.3.5). Catalysed by 5'-nucleotidase: yfkN; 5'/3'-nucleotidase: surE.
  Thymidine => dTMP. ATP + Thymidine <=> ADP + dTMP (R01567, EC 2.7.1.21). Catalysed by thymidine kinase: tdk.
  dTTP => dTMP. dTTP + H2O <=> dTMP + Diphosphate (R11323, EC 3.6.1.-). Catalysed by nucleoside triphosphate pyrophosphatase: maf (GS03_02158).
  UTP => UMP. UTP + H2O <=> UMP + Diphosphate (R00662, EC 3.6.1.-). Catalysed by nucleoside triphosphate pyrophosphatase: maf.
  CTP => CMP. CTP + H2O <=> CMP + Diphosphate (R00515, EC 3.6.1.-). Catalysed by nucleoside triphosphate pyrophosphatase: maf.
  Cytidine => CMP. ATP + Cytidine <=> ADP + CMP (R00513, EC 2.7.1.48). Catalysed by uridine kinase: udk.
  CMP => Cytidine. CMP + H2O <=> Cytidine + Orthophosphate (R00511, EC 3.1.3.5). Catalysed by 5'-nucleotidase: yfkN; 5'/3'-nucleotidase: surE.
  Cytidine => CMP. UTP + Cytidine <=> UDP + CMP (R00516). Catalysed by uridine kinase: udk.
  CMP <=> CDP. ATP + CMP <=> ADP + CDP (R00512, EC 2.7.4.25). Catalysed by CMP/dCMP kinase: cmk (GS03_01574).
  dCMP => dUMP. dCMP + H2O <=> dUMP + Ammonia (R01663, EC 3.5.4.12). Catalysed by dCMP deaminase: tadA_2 (GS03_00406).
  dCMP => Deoxycytidine. dCMP + H2O <=> Deoxycytidine + Orthophosphate (R01664, EC 3.1.3.5). Catalysed by 5'-nucleotidase: yfkN; 5'/3'-nucleotidase: surE.
  Deoxycytidine => dCMP. ATP + Deoxycytidine <=> ADP + dCMP (R01666, EC 2.7.1.74). Catalysed by deoxyadenosine/deoxycytidine kinase: dck (GS03_01021).
  dCMP <=> dCDP. ATP + dCMP <=> ADP + dCDP (R01665, EC 2.7.4.25). Catalysed by CMP/dCMP kinase: cmk.
  2'-Deoxy-5-hydroxymethylcytidine-5'-diphosphate => 2'-Deoxy-5-hydroxymethylcytidine-5'-triphosphate. 2'-Deoxy-5-hydroxymethylcytidine-5'-diphosphate + ATP <=> 2'-Deoxy-5-hydroxymethylcytidine-5'-triphosphate + ADP (R00139, EC 2.7.4.6). Catalysed by nucleoside-diphosphate kinase: ndk.
  Deoxycytidine => Deoxyuridine. Deoxycytidine + H2O <=> Deoxyuridine + Ammonia (R02485, EC 3.5.4.5). Catalysed by cytidine deaminase: cdd (GS03_01102).
  Cytidine => CMP. GTP + Cytidine <=> GDP + CMP (R00517, EC 2.7.1.48). Catalysed by uridine kinase: udk.
  Cytidine => CMP. dATP + Cytidine <=> dADP + CMP (R01548). Catalysed by uridine kinase: udk.
  Cytidine => Uridine. Cytidine + H2O <=> Uridine + Ammonia (R01878, EC 3.5.4.5). Catalysed by cytidine deaminase: cdd.
  Cytidine => CMP. dGTP + Cytidine <=> dGDP + CMP (R02091). Catalysed by uridine kinase: udk.
  Cytidine => CMP. dCTP + Cytidine <=> dCDP + CMP (R02371). Catalysed by uridine kinase: udk.
  Cytidine => CMP. dUTP + Cytidine <=> dUDP + CMP (R02372). Catalysed by uridine kinase: udk.
  3'-UMP => Uridine. 3'-UMP + H2O <=> Uridine + Orthophosphate (R01877, EC 3.1.3.6). Catalysed by 5'/3'-nucleotidase: surE.
  3'-CMP => Cytidine. 3'-CMP + H2O <=> Cytidine + Orthophosphate (R02370, EC 3.1.3.6). Catalysed by 5'/3'-nucleotidase: surE.

## Modules complete in this genome
  Pyrimidine degradation, uracil => beta-alanine, thymine => 3-aminoisobutanoate (M00046)
  Pyrimidine ribonucleotide biosynthesis, UMP => UDP/UTP,CDP/CTP (M00052)
  Deoxyribonucleotide biosynthesis, ADP/GDP/CDP/UDP => dATP/dGTP/dCTP/dUTP (M00053)
